Reactions with no subsystem in Neisseria subflava NJ9703
Subsystem of AGORA2 Neisseria subflava NJ9703, a genome-scale metabolic model of Neisseria subflava NJ9703, version 2.01. It holds 1 reaction.

reaction | equation | compartment | EC | gene rule | PMID
biomass338 | 0.0030965 10-Formyltetrahydrofolate + 0.0030965 2-Demethylmenaquinone 8 + 0.0030965 5-Methyltetrahydrofolate + 0.0030965 acyl carrier protein + 0.025011 Peptidoglycan polymer (n subunits) + 0.0030965 Adenosylcobalamin + 0.42793 L-alanine + 0.0030965 S-Adenosyl-L-methionine + 0.2467 L-arginine + 0.20083 L-asparagine + 0.20083 L-aspartate + 40.1102 ATP + 0.0030965 calcium(2+) + 0.0030965 Chloride + 0.010648 cardiolipin (tetraoctadecanoyl, n-C18:0) + 0.010648 cardiolipin (14-methyl-hexadecanoyl, anteiso-C17) + 0.010648 cardiolipin (15-methyl-hexadecanoyl, iso-C17) + 0.0030965 CoA + 0.0030965 Co2+ + 0.025011 core oligosaccharide lipid A + 0.084104 CTP + 0.0030965 Cu2+ + 0.076146 L-cysteine + 0.016338 dATP + 0.015704 dCTP + 0.015704 dGTP + DNA replication + 0.02504 dTDP-L-rhamnose + 0.016338 dTTP + 0.0030965 FAD + 0.0030965 Fe2+ + 0.0030965 Fe3+ + 0.21909 L-glutamine + 0.21909 L-glutamate + 0.50987 Glycine + 0.0030965 Reduced glutathione + 0.13541 GTP + 35.5403 H2O + 0.079264 L-histidine + 0.2418 L-isoleucine + 0.0030965 potassium + 0.02504 KDO(2)-lipid IV(A) with laurate + 0.37539 L-leucine + 0.28544 L-lysine + 0.1278 L-methionine + 0.0030965 magnesium + 0.0030965 Mn2+ + 0.0030965 Menaquinone 8 + 0.0030965 NAD+ + 0.0030965 NADP+ + 0.010648 phosphatidylethanolamine (dioctadecanoyl, n-C18:0) + 0.010648 Phosphatidylethanolamine (14-methyl-hexadecanoyl, anteiso-C17) + 0.010648 Phosphatidylethanolamine (15-methyl-hexadecanoyl, iso-C17) + 0.010648 Phosphatidylglycerol (dioctadecanoyl, n-C18:0) + 0.010648 Phosphatidylglycerol (14-methyl-hexadecanoyl, anteiso-C17) + 0.010648 Phosphatidylglycerol (15-methyl-hexadecanoyl, iso-C17) + 0.15452 L-phenylalanine + 0.0030965 Protoheme + 0.18435 L-proline + Protein biosynthesis + 0.0030965 Putrescine + 0.0030965 Pyridoxal 5-phosphate + 0.0030965 Ubiquinone-8 + 0.0030965 Riboflavin + RNA transcription + 0.17946 L-serine + 0.0030965 Siroheme + 0.0030965 sulfate + 0.0030965 Spermidine + 0.0030965 5,6,7,8-Tetrahydrofolate + 0.0030965 Thiamine diphosphate + 0.21107 L-threonine + 0.047202 L-tryptophan + 0.12068 L-tyrosine + 0.025011 Undecaprenyl diphosphate + 0.090832 UTP + 0.35223 L-valine + 0.0030965 Zinc => 0.025011 Peptidoglycan polymer (n-1 subunits) + 40 ADP + 0.0030965 apoprotein + Produced biomass + 0.0030965 Cobinamide + 0.0030965 5,6-Dimethylbenzimidazole + 40 H+ + 39.9969 phosphate + 0.4846 Diphosphate | cytoplasm | - | - | -